Organism: Cohnella abietis. Proteins placed by automatic annotation (unreviewed entries).

Sub-pathway: 5-aminolevulinate from L-glutamyl-tRNA(Glu)
Step 1 of 2: glutamyl-tRNA reductase (EC 1.2.1.70). Genes: hemA (KCTCHS21_19130, A0A3T1D350)
  (S)-4-amino-5-oxopentanoate + tRNA(Glu) + NADP(+) = L-glutamyl-tRNA(Glu) + NADPH + H(+) [RHEA:12344]
Step 2 of 2: glutamate-1-semialdehyde 2,1-aminomutase (EC 5.4.3.8). Genes: hemL2 (KCTCHS21_19190, A0A3T1D343), gsaB (KCTCHS21_51210, A0A3T1DC96)
  (S)-4-amino-5-oxopentanoate = 5-aminolevulinate [RHEA:14265]

Sub-pathway: coproporphyrinogen-III from 5-aminolevulinate
Step 1 of 4: porphobilinogen synthase (EC 4.2.1.24). Genes: hemB (KCTCHS21_19180, A0A3T1D3B8)
  2 5-aminolevulinate = porphobilinogen + 2 H2O + H(+) [RHEA:24064]
Step 4 of 4: uroporphyrinogen decarboxylase (EC 4.1.1.37). Genes: hemE (KCTCHS21_42650, A0A3T1D9U7)
  uroporphyrinogen III + 4 H(+) = coproporphyrinogen III + 4 CO2 [RHEA:19865]

Pathway: protoporphyrin-IX biosynthesis (porphyrin-containing compound metabolism) in Cohnella abietis.
